Hydrogen sulfide biosynthesis in Streptomyces griseus subsp. griseus NBRC 13350

Class: Sulfur metabolism. Proteins placed by automatic annotation (unreviewed entries).

Sub-pathway: sulfite from sulfate
Step 2 of 3: adenylyl-sulfate kinase (EC 2.7.1.25). Genes: cysC (SGR_1394, B1VW97)
  adenosine 5'-phosphosulfate + ATP = 3'-phosphoadenylyl sulfate + ADP + H(+) [RHEA:24152]
